Organism: Paraburkholderia sartisoli. Proteins placed by automatic annotation (unreviewed entries).

Sub-pathway: L-methionine from S-methyl-5-thio-alpha-D-ribose 1-phosphate
Step 1 of 6: S-methyl-5-thioribose-1-phosphate isomerase (EC 5.3.1.23). Genes: mtnA (SAMN05192564_103289, A0A1H4EDN3)
  5-(methylsulfanyl)-alpha-D-ribose 1-phosphate = 5-(methylsulfanyl)-D-ribulose 1-phosphate [RHEA:19989]
  5-deoxy-alpha-D-ribose 1-phosphate = 5-deoxy-D-ribulose 1-phosphate [RHEA:61296]

Not placed at a step:
Other members. Genes: SAMN05192564_101898 (A0A1H3ZU20)

Pathway: L-methionine biosynthesis via salvage pathway (amino-acid biosynthesis) in Paraburkholderia sartisoli.
